Predicted complex IFIT5-NTMT1-VCY
Organism: Homo sapiens
Complex Portal accession: CPX-15959

Components:
VCY (Testis-specific basic protein Y 1, UniProt O14598)
IFIT5 (Interferon-induced protein with tetratricopeptide repeats 5, UniProt Q13325)
NTMT1 (N-terminal Xaa-Pro-Lys N-methyltransferase 1, UniProt Q9BV86)

hu.MAP: huMAP3_10185.1
Evidence: machine learning method evidence used in automatic assertion (ECO:0008004)